Organism: Saccharum spontaneum
Source: WildsugarcaneCyc enzyme list, placed on PMN pathways by enzyme name (computationally predicted pathway/genome database)

Steps:
1. D-glucopyranose 6-phosphate + NADP+ => 6-phospho D-glucono-1,5-lactone + NADPH + H+ (EC 1.1.1.49)
   enzyme: NADP+-dependent glucose-6-phosphate dehydrogenase, encoded by SSPON.04G0008880-3C, SSPON.04G0008880-4D, SSPON.01G0008450-1P, SSPON.01G0008450-2D, SSPON.01G0008460-2D, SSPON.01G0012230-4D, SSPON.05G0008360-1A, SSPON.05G0013680-1A, SSPON.01G0012230-2B, SSPON.05G0008360-2B, SSPON.05G0013680-2B, SSPON.05G0008360-3C, SSPON.05G0013680-3C, SSPON.04G0008880-1P, SSPON.05G0013680-4D, SSPON.01G0012230-3C, SSPON.04G0008880-1A, SSPON.01G0008450-1A, SSPON.01G0012230-1A, SSPON.04G0008880-2B
2. 6-phospho D-glucono-1,5-lactone + H2O => H+ + D-gluconate 6-phosphate (EC 3.1.1.31)
   enzyme: 6-phosphogluconolactonase, encoded by SSPON.01G0053200-2D, SSPON.02G0003750-1A, SSPON.02G0009630-1A, SSPON.02G0003750-2B, SSPON.02G0009630-2B, SSPON.01G0053200-1C, SSPON.06G0003810-1A, SSPON.06G0003810-2B, SSPON.02G0003750-3C, SSPON.06G0003810-3C, SSPON.06G0003810-4D, SSPON.02G0009630-3D
3. D-gluconate 6-phosphate + NADP+ => D-ribulose 5-phosphate + CO2 + NADPH (EC 1.1.1.44)
   enzyme: 6-phosphogluconate dehydrogenase, decarboxylating, encoded by SSPON.03G0027260-1B, SSPON.03G0027260-1P, SSPON.06G0032610-2D, SSPON.03G0027260-1T, SSPON.08G0024210-1B, SSPON.02G0019490-2C, SSPON.06G0032610-1C, SSPON.08G0024210-2D

Genes (40): SSPON.04G0008880-3C, SSPON.04G0008880-4D, SSPON.01G0008450-1P, SSPON.01G0008450-2D, SSPON.01G0008460-2D, SSPON.01G0012230-4D, SSPON.05G0008360-1A, SSPON.05G0013680-1A, SSPON.01G0012230-2B, SSPON.05G0008360-2B, SSPON.05G0013680-2B, SSPON.05G0008360-3C, SSPON.05G0013680-3C, SSPON.04G0008880-1P, SSPON.05G0013680-4D, SSPON.01G0012230-3C, SSPON.04G0008880-1A, SSPON.01G0008450-1A, SSPON.01G0012230-1A, SSPON.04G0008880-2B, SSPON.01G0053200-2D, SSPON.02G0003750-1A, SSPON.02G0009630-1A, SSPON.02G0003750-2B, SSPON.02G0009630-2B, SSPON.01G0053200-1C, SSPON.06G0003810-1A, SSPON.06G0003810-2B, SSPON.02G0003750-3C, SSPON.06G0003810-3C, SSPON.06G0003810-4D, SSPON.02G0009630-3D, SSPON.03G0027260-1B, SSPON.03G0027260-1P, SSPON.06G0032610-2D, SSPON.03G0027260-1T, SSPON.08G0024210-1B, SSPON.02G0019490-2C, SSPON.06G0032610-1C, SSPON.08G0024210-2D

This is the pathway pentose phosphate pathway (oxidative branch) I

Identifier: OXIDATIVEPENT-PWY
Pathway class: Pentose Phosphate Pathways
Part of: pentose phosphate pathway
Linked pathways: D-ribulose 5-phosphate -> pentose phosphate pathway (non-oxidative branch); D-gluconate 6-phosphate -> Entner-Doudoroff shunt
Evidence in the reference record: experimental

Summary (from the reference record of this pathway):
General Information: The pentose phosphate pathway is an alternative way of oxidizing glucose. This oxidation is coupled with NADPH synthesis. The pathway has two primary reaction sequences: the pentose phosphate pathway (oxidative branch) I and the pentose phosphate pathway (non-oxidative branch). In the former (the branch represented here), β-D-glucose 6-phosphate is oxidized to D-ribulose 5-phosphate; this step is the source of reducing equivalents for biosynthesis reactions in the shape of NADPH. The subsequent non-oxidative portion represents a series of transaldolase and transketolase reactions, in which D-ribulose 5-phosphate is converted into β-D-fructofuranose 6-phosphate and D-glyceraldehyde 3-phosphate. As a result this pathway is a source of reducing power and is also important for the conversion of hexoses to pentoses. This pathway is usually understood to be cytosolic. However, it was shown in spinach that the complete set of pentose phosphate pathway enzymes could be found in the chloroplasts of leaf cells, whereas only enzymes covering the first two steps of the pathway could be found in the cytosol [PMID 12228497].
